Organism: Rattus norvegicus (translated from human by orthology)
Evidence: text mining, prediction, high-throughput screens or automatic expansion of pathway diagrams; not curated as such by hand

Text-mined or predicted regulation:
Nfe2l2 (Nuclear factor erythroid 2-related factor 2) induces transcription of [this gene product] [ExTRI; PMID 15655294, 16426233, 20887713]
Transcription factors without a cited paper, each regulates transcription of [this gene product]: A0A8I5ZMQ8, A0A8I6ASJ8, A6JL60, Myc, Taf1, Tbp, Yy1 [ENCODE-proximal]; E2f4, Egr1, Ets1, Fos [PAZAR, DoRothEA confidence D]

Target: Vps52
Identifier: O55166
Protein name: Vacuolar protein sorting-associated protein 52 homolog